Organism: Zooshikella ganghwensis. Proteins placed by automatic annotation (unreviewed entries).

Member: chorismate lyase (EC 4.1.3.40). Genes: ubiC (B9G39_00845, A0A4P9VGC0)
  chorismate = 4-hydroxybenzoate + pyruvate [RHEA:16505]
Member: 4-hydroxybenzoate polyprenyltransferase (EC 2.5.1.39). Genes: ubiA (B9G39_00840, A0A4P9VJX3)
  all-trans-octaprenyl diphosphate + 4-hydroxybenzoate = 4-hydroxy-3-(all-trans-octaprenyl)benzoate + diphosphate [RHEA:27782]
Member: 2-methoxy-6-polyprenyl-1,4-benzoquinol methylase (EC 2.1.1.201); demethylmenaquinone methyltransferase (EC 2.1.1.163). Genes: ubiE (B9G39_23990, A0A4P9VWI2)
  a 2-methoxy-6-(all-trans-polyprenyl)benzene-1,4-diol + S-adenosyl-L-methionine = a 5-methoxy-2-methyl-3-(all-trans-polyprenyl)benzene-1,4-diol + S-adenosyl-L-homocysteine + H(+) [RHEA:28286]
  a 2-demethylmenaquinol + S-adenosyl-L-methionine = a menaquinol + S-adenosyl-L-homocysteine + H(+) [RHEA:42640]
Member: 4-hydroxy-3-polyprenylbenzoate decarboxylase (EC 4.1.1.98). Genes: ubiD (B9G39_01950, A0A4P9VIV8)
  a 4-hydroxy-3-(all-trans-polyprenyl)benzoate + H(+) = a 2-(all-trans-polyprenyl)phenol + CO2 [RHEA:41680]
Member: 3-demethylubiquinol 3-O-methyltransferase (EC 2.1.1.64); 2-polyprenyl-6-hydroxyphenol methylase (EC 2.1.1.222). Genes: ubiG (B9G39_06595, A0A4P9VM10)
  a 3-demethylubiquinol + S-adenosyl-L-methionine = a ubiquinol + S-adenosyl-L-homocysteine + H(+) [RHEA:44380]
  a 3-(all-trans-polyprenyl)benzene-1,2-diol + S-adenosyl-L-methionine = a 2-methoxy-6-(all-trans-polyprenyl)phenol + S-adenosyl-L-homocysteine + H(+) [RHEA:31411]
Other members. Genes: ubiK (B9G39_00315, A0A4P9VHN0), B9G39_00560 (A0A4P9VJS9), ubiB (B9G39_23980, A0A4P9VRN5), B9G39_25390 (A0A4P9VSC4), ubiJ (B9G39_23985, A0A4P9VTR1), ubiU (B9G39_25310, A0A4P9VX77), B9G39_00555 (A0A4V1IN05)

Pathway: ubiquinone biosynthesis (cofactor biosynthesis) in Zooshikella ganghwensis.
